L-leucine biosynthesis in Roseateles aquatilis

Class: Amino-acid biosynthesis. Proteins placed by automatic annotation (unreviewed entries).

Sub-pathway: L-leucine from 3-methyl-2-oxobutanoate
Step 1 of 4: 2-isopropylmalate synthase (EC 2.3.3.13). Genes: leuA (CDN99_02340, A0A246JLB4), leuA (CDN99_02335, A0A246JMC4)
  3-methyl-2-oxobutanoate + acetyl-CoA + H2O = (2S)-2-isopropylmalate + CoA + H(+) [RHEA:21524]
Step 2 of 4: 3-isopropylmalate dehydratase (EC 4.2.1.33). Genes: leuD (CDN99_24750, A0A246IV45), leuC (CDN99_24745, A0A246IVP0), leuD (CDN99_05190, A0A246JMI1), leuC (CDN99_05185, A0A246JMP7)
  (2R,3S)-3-isopropylmalate = (2S)-2-isopropylmalate [RHEA:32287]
Step 3 of 4: 3-isopropylmalate dehydrogenase (EC 1.1.1.85). Genes: leuB (CDN99_24755, A0A246IWD1)
  (2R,3S)-3-isopropylmalate + NAD(+) = 4-methyl-2-oxopentanoate + CO2 + NADH [RHEA:32271]
Step 4 of 4: branched-chain-amino-acid transaminase (EC 2.6.1.42). Genes: ilvE (CDN99_20480, A0A246J0X5)
  L-isoleucine + 2-oxoglutarate = (S)-3-methyl-2-oxopentanoate + L-glutamate [RHEA:24801]
  L-valine + 2-oxoglutarate = 3-methyl-2-oxobutanoate + L-glutamate [RHEA:24813]
  L-leucine + 2-oxoglutarate = 4-methyl-2-oxopentanoate + L-glutamate [RHEA:18321]
